Glycerophospholipid metabolism in Compostimonas suwonensis

Class: Membrane lipid metabolism. Proteins placed by automatic annotation (unreviewed entries).

Member: glycerol-3-phosphate dehydrogenase [NAD(P)(+)] (EC 1.1.1.94); glycerol-3-phosphate dehydrogenase (NAD(+)) (EC 1.1.1.8). Genes: gpsA (CLV54_1342, A0A2M9C004)
  sn-glycerol 3-phosphate + NAD(+) = dihydroxyacetone phosphate + NADH + H(+) [RHEA:11092]
  sn-glycerol 3-phosphate + NADP(+) = dihydroxyacetone phosphate + NADPH + H(+) [RHEA:11096]
